Pseudomonas aeruginosa isolate PA14Or

Carbohydrate-active enzymes of this genome, by CAZy family (locus or protein name [GenBank protein]).
Taxonomy ID: 287
Lineage: cellular organisms; Bacteria; Pseudomonadati; Pseudomonadota; Gammaproteobacteria; Pseudomonadales; Pseudomonadaceae; Pseudomonas; group; Pseudomonas aeruginosa
Glycoside Hydrolases (GH) in 31 proteins; GlycosylTransferases (GT) in 43 proteins; Polysaccharide Lyases (PL) in 4 proteins; Carbohydrate Esterases (CE) in 4 proteins; Auxiliary Activitys (AA) in 1 proteins; Carbohydrate-Binding Modules (CBM) in 13 proteins

GH3
  periplasmic β-glucosidase (BglX) [SCM63296.1]
  β-N-acetyl-D-glucosaminidase (NagZ) [SCM61891.1]
GH13
  PA14OR_2974 [SCM62869.1]
  PA14OR_2975 [SCM62870.1]
  PA14OR_2964 [SCM62859.1]
GH17+GT2
  PA14OR_3989 [SCM63880.1]
GH18+CBM12
  chitinase (ChiC) [SCM62717.1]
GH19
  ORF [SCM60528.1]
GH23
  PA14OR_2181 [SCM62085.1]
  ORF [SCM61123.1]
  ORF [SCM61876.1]
GH23+CBM50+CBM50+CBM50
  membrane-bound lytic murein transglycosylase D precursor (MltD) [SCM63208.1]
GH37
  periplasmic trehalase precursor (TreA) [SCM62605.1]
GH39
  ORF [SCM62777.1]
GH50
  PA14OR_4110 [SCM64001.1]
GH73
  flagellar protein FlgJ [SCM63961.1]
GH77
  ORF [SCM62858.1]
GH102
  ORF [SCM63805.1]
GH103
  soluble lytic transglycosylase B (Sltb1) [SCM60843.1]
  soluble and membrane-bound lytic transglycosylase (Mltb1) [SCM64567.1]
  PA14OR_3981 [SCM63872.1]
  PA14OR_0982 [SCM60851.1]
GH166+CE21
  ORF [SCM61832.1]
GH186
  periplasmic glucan biosynthesis protein, MdoG [SCM65326.1]
GHnc
  PA14OR_4856 [SCM64734.1]
  PA14OR_0975 [SCM60844.1]
  PA14OR_2261 [SCM62161.1]
  PA14OR_2082 [SCM61936.1]
GT1
  rhamnosyltransferase chain B (RhlB) [SCM61394.1]
GT2
  ORF [SCM61337.1]
  alginate biosynthesis protein Alg8 [SCM61349.1]
  probable glycosyl transferase (MigA) [SCM64366.1]
  PA14OR_4143 [SCM64034.1]
  PA14OR_4064 [SCM63955.1]
  periplasmic glucans biosynthesis protein MdoH [SCM65325.1]
  PA14OR_5386 [SCM65248.1]
  rhamnosyltransferase 2 (RhlC) [SCM63913.1]
  ORF [SCM65063.1]
GT4
  PA14OR_5858 [SCM65713.1]
  PA14OR_5390 [SCM65252.1]
  lipopolysaccharide core biosynthesis protein WaaG [SCM65258.1]
  ORF [SCM62775.1]
  ORF [SCM61754.1]
  ORF [SCM61686.1]
  ORF [SCM61837.1]
  glycosyltransferase WbpY [SCM65705.1]
  possible glycosyl transferase (PslF) [SCM62778.1]
  glycosyltransferase WbpZ [SCM65704.1]
  PA14OR_4554 [SCM64433.1]
  PA14OR_4327 [SCM64212.1]
  PA14OR_5857 [SCM65712.1]
  possible glycosyltransferase (PslH) [SCM62776.1]
  glycosyltransferase WbpX [SCM65706.1]
GT5
  glycogen synthase (GlgA) [SCM62856.1]
GT9
  lipopolysaccharide heptosyltransferase I (WaaC) [SCM65259.1]
  PA14OR_0267 [SCM60148.1]
  heptosyltransferase II (WaaF) [SCM65260.1]
GT19
  lipid A-disaccharide synthase (LpxB) [SCM61246.1]
GT28
  UDP-N-acetylglucosamine--N-acetylmuramyl-(pentapeptide) (MurG) [SCM64535.1]
GT30
  3-deoxy-D-manno-octulosonic-acid (KDO) transferase (WaaA) [SCM65236.1]
GT35
  glycogen phosphorylase (GlgP) [SCM62878.1]
GT51
  penicillin-binding protein 1A (PonA) [SCM65293.1]
  ORF [SCM60276.1]
  penicillin-binding protein 1B (MrcB) [SCM64942.1]
GT83
  4-amino-4-deoxy-L-arabinose lipid A transferase (ArnT) [SCM61334.1]
GT104
  PA14OR_2194 [SCM62097.1]
GT119
  cell division membrane protein (FtsW) [SCM64536.1]
  rod shape-determining protein (RodA) [SCM60842.1]
GT121
  PA14OR_5385 [SCM65247.1]
GTnc
  ORF [SCM61751.1]
PL5
  poly(β-d-mannuronate) lyase precursor AlgL [SCM61343.1]
PL7
  PA14OR_3985 [SCM63876.1]
  PA14OR_3347 [SCM63238.1]
PL12
  PA14OR_1894 [SCM61753.1]
CE4
  PA14OR_3622 [SCM63513.1]
CE9
  ORF [SCM61130.1]
CE11
  UDP-3-O-acyl-N-acetylglucosamine deacetylase (LpxC) [SCM64529.1]
AA10+CBM73
  chitin-binding protein CbpD precursor (CpbD) [SCM64202.1]
CBM48+GH13
  PA14OR_2962 [SCM62857.1]
  1,4-α-glucan branching enzyme (GlgB) [SCM62868.1]
  ORF [SCM62861.1]
CBM50
  PA14OR_0020 [SCM59901.1]
  ORF [SCM61266.1]
  ORF [SCM65429.1]
  N-acetylmuramoyl-L-alanine amidase (AmiB) [SCM65194.1]
  PA14OR_5307 [SCM65171.1]
CBMnc+CBM22
  PA14OR_2272 [SCM62172.1]